# Selenocompound metabolism - Rhodospirillum centenum
KEGG pathway rce00450
Organism: Rhodospirillum centenum (Prokaryotes > Bacteria > Alphaproteobacteria > Rhodospirillum)
The steps and any description are KEGG's general ones. This genome's genes are matched to them by orthology.
Class: Metabolism > Metabolism of other amino acids

[Reactions]
- L-Selenocysteine => L-Alanine + Hydrogen selenide. L-Selenocysteine + Reduced acceptor <=> Hydrogen selenide + L-Alanine + Acceptor (R03599, EC 4.4.1.16). Catalysed by cysteine desulfurase / selenocysteine lyase: sufS (RC1_0490).
- Selenate => Adenylyl selenate. ATP + Selenate <=> Diphosphate + Adenylyl selenate (R04929, EC 2.7.7.4). Catalysed by bifunctional enzyme CysN/CysC: cysNC (RC1_2183); sulfate adenylyltransferase subunit 2: cysD (RC1_2182).
- Se-Methyl-L-selenocysteine => Methaneselenol. Se-Methyl-L-selenocysteine + H2O <=> Pyruvate + Ammonia + Methaneselenol (R09366, EC 4.4.1.1). Catalysed by cystathionine gamma-lyase: RC1_1986.
- L-Selenocysteine => L-Selenocystathionine. O-Phosphorylhomoserine + L-Selenocysteine <=> L-Selenocystathionine + Orthophosphate (R04944, EC 2.5.1.48). Catalysed by cystathionine gamma-synthase: RC1_0523.
- L-Selenocystathionine => Selenohomocysteine. L-Selenocystathionine + H2O <=> Selenohomocysteine + Ammonia + Pyruvate (R04941, EC 4.4.1.13). Catalysed by cysteine-S-conjugate beta-lyase: metC (RC1_1147).
- L-Selenomethionine => Methaneselenol. L-Selenomethionine + H2O <=> Methaneselenol + Ammonia + 2-Oxobutanoate (R04770, EC 4.4.1.1). Catalysed by cystathionine gamma-lyase: RC1_1986.
- L-Selenomethionine => Selenomethionyl-tRNA(Met). ATP + L-Selenomethionine + tRNA(Met) <=> AMP + Diphosphate + Selenomethionyl-tRNA(Met) (R04773, EC 6.1.1.10). Catalysed by methionyl-tRNA synthetase: metG (RC1_1169).
- L-Selenocysteine => L-Selenocystathionine. O-Succinyl-L-homoserine + L-Selenocysteine <=> L-Selenocystathionine + Succinate (R04946, EC 2.5.1.48). Catalysed by cystathionine gamma-synthase: RC1_0523.
- Selenite => Hydrogen selenide. Hydrogen selenide + 3 NADP+ + 3 H2O <=> Selenite + 3 NADPH + 5 H+ (R03596, EC 1.8.1.9). Catalysed by thioredoxin reductase (NADPH): trxB (RC1_0635), trxB (RC1_3155), trxB (RC1_3558).
- Methylselenic acid => Methaneselenol. 2 NADPH + 2 H+ + Methylselenic acid <=> 2 NADP+ + 2 H2O + Methaneselenol (R09372, EC 1.8.1.9). Catalysed by thioredoxin reductase (NADPH): trxB.
